Gluconeogenesis in Mucilaginibacter mallensis

Class: Carbohydrate biosynthesis. Proteins placed by automatic annotation (unreviewed entries).

Member: glucose-6-phosphate isomerase (EC 5.3.1.9). Genes: pgi (SAMN05216490_0428, A0A1H1NYU0)
  alpha-D-glucose 6-phosphate = beta-D-fructose 6-phosphate [RHEA:11816]
Member: triose-phosphate isomerase (EC 5.3.1.1). Genes: tpiA (SAMN05216490_3288, A0A1H1ZX99)
  D-glyceraldehyde 3-phosphate = dihydroxyacetone phosphate [RHEA:18585]
Member: phosphoenolpyruvate carboxykinase (ATP) (EC 4.1.1.49). Genes: pckA (SAMN05216490_2272, A0A1H1WSH6)
  oxaloacetate + ATP = phosphoenolpyruvate + ADP + CO2 [RHEA:18617]
